MapMan bin: Cytoskeleton organisation > microfilament network > actin filament protein
Species: Brassica oleracea
Database: MapMan bin assignment (PLAZA 5.0)
Identifier: 20.2.1
Parent bin: Cytoskeleton organisation > microfilament network

Genes assigned to this bin (20):
- BolC6t36443H
- BolC9t59532H
- BolC3t19010H
- BolC5t34238H
- BolC5t33404H
- BolC2t07351H
- BolC2t06372H
- BolC4t28113H
- BolC4t22632H
- BolC3t13006H
- BolC4t25454H
- BolC3t13828H
- BolC8t50507H
- BolC1t04502H
- BolC1t02020H
- BolC1t03265H
- BolC9t58040H
- BolC4t28449H
- BolC3t14839H
- BolC3t19311H
